Organism: Acidianus ambivalens. Proteins placed by automatic annotation (unreviewed entries).

Other members. Genes: glyA (D1866_01445, A0A650CTP0)

Pathway: glycine biosynthesis (amino-acid biosynthesis) in Acidianus ambivalens.
